Murein Biosynthesis in Devosia crocina IPL20
Subsystem of EMBL GEMs Devosia crocina IPL20, a genome-scale metabolic model of Devosia crocina IPL20. It holds 11 reactions and 7 genes.
The model file names no subsystems; reactions are grouped by the subsystem or pathway that their identifiers have in BiGG, VMH, KEGG or MetaCyc, so a group may be only a fragment of its pathway.

- H2O + Two linked disacharide pentapeptide and tripeptide murein units (uncrosslinked, middle of chain) → D-Alanine + Two linked disacharide tetrapeptide and tripeptide murein units (uncrosslinked, middle of chain) in the periplasm. Murein D,D-carboxypeptidase (murein5p3p) (periplasm) (EC 3.4.16.4), encoded by WP_092424011.1.
- 2 Undecaprenyl-diphospho-N-acetylmuramoyl-(N-acetylglucosamine)-L-ala-D-glu-meso-2,6-diaminopimeloyl-D-ala-D-ala [cytosol] → 2 H+ [cytosol] + 2 Undecaprenyl diphosphate [cytosol] + Two linked disacharide pentapeptide murein units (uncrosslinked, middle of chain) [periplasm]. Murein polymerizing transglycosylase, encoded by WP_092420816.1 or WP_092421699.1 or WP_092423353.1 or WP_092424614.1 or (WP_092420816.1 and WP_092426089.1).
- Two linked disacharide pentapeptide murein units (uncrosslinked, middle of chain) → D-Alanine + Two disacharide linked murein units, pentapeptide crosslinked tetrapeptide (A2pm->D-ala) (middle of chain) in the periplasm. Murein crosslinking transpeptidase 1A:(A2pm->D-ala) (periplasm), no gene assigned.
- H2O + Two disacharide linked murein units, pentapeptide crosslinked tetrapeptide (A2pm->D-ala) (middle of chain) → D-Alanine + Two disacharide linked murein units, tetrapeptide corsslinked tetrapeptide (A2pm->D-ala) (middle of chain) in the periplasm. Murein D,D-carboxypeptidase (murein5px4p) (periplasm) (EC 3.4.16.4), encoded by WP_092424011.1.
- Two linked disacharide pentapeptide murein units (uncrosslinked, middle of chain) → D-Alanyl-D-alanine + Two disacharide linked murein units, pentapeptide corsslinked tripeptide (A2pm->A2pm) (middle of chain) in the periplasm. Murein crosslinking transpeptidase 1B:(A2pm->A2pm) (periplasm), no gene assigned.
- H2O + Two disacharide linked murein units, pentapeptide corsslinked tripeptide (A2pm->A2pm) (middle of chain) → D-Alanyl-D-alanine + Two disacharide linked murein units, tripeptide crosslinked tripeptide (A2pm->A2pm) (middle of chain) in the periplasm. Murein L,D-carboxypeptidase (murein5px3p) (periplasm) (EC 3.4.17.13), no gene assigned.
- H2O + Two linked disacharide pentapeptide murein units (uncrosslinked, middle of chain) → D-Alanine + Two linked disacharide pentapeptide and tetrapeptide murein units (uncrosslinked, middle of chain) in the periplasm. Murein D,D-carboxypeptidase (murein5p5p) (periplasm) (EC 3.4.16.4), encoded by WP_092424011.1.
- H2O + Two linked disacharide pentapeptide and tetrapeptide murein units (uncrosslinked, middle of chain) → D-Alanine + Two linked disacharide tetrapeptide murein units (uncrosslinked, middle of chain) in the periplasm. Murein D,D-carboxypeptidase (murein5p4p) (periplasm) (EC 3.4.16.4), encoded by WP_092424011.1.
- Undecaprenyl-diphospho-N-acetylmuramoyl-(N-acetylglucosamine)-L-ala-D-glu-meso-2,6-diaminopimeloyl-D-ala-D-ala [cytosol] + Two linked disacharide pentapeptide murein units (uncrosslinked, middle of chain) [periplasm] → H+ [cytosol] + Undecaprenyl diphosphate [cytosol] + Three linked disacharide pentapeptide murein units (uncrosslinked, middle of chain) [periplasm]. Murein polymerizing transglycosylase 2 (three linked units), encoded by WP_092420816.1 or WP_092426335.1 or (WP_092420816.1 and WP_092426089.1).
- Three linked disacharide pentapeptide murein units (uncrosslinked, middle of chain) → 2 D-Alanine + Three disacharide linked murein units (pentapeptide crosslinked tetrapeptide (A2pm->D-ala) tetrapeptide corsslinked tetrapeptide (A2pm->D-ala)) (middle of chain) in the periplasm. Murein crosslinking transpeptidase 1A:(A2pm->D-ala) (periplasm), no gene assigned.
- H2O + Three disacharide linked murein units (pentapeptide crosslinked tetrapeptide (A2pm->D-ala) tetrapeptide corsslinked tetrapeptide (A2pm->D-ala)) (middle of chain) → D-Alanine + Three disacharide linked murein units (tetrapeptide crosslinked tetrapeptide (A2pm->D-ala) & tetrapeptide corsslinked tetrapeptide (A2pm->D-ala)) (middle of chain) in the periplasm. Murein D,D-carboxypeptidase (murein5px4px4p) (periplasm) (EC 3.4.16.4), encoded by WP_092424011.1.

Genes: WP_092424011.1, WP_092420816.1, WP_092421699.1, WP_092423353.1, WP_092424614.1, WP_092426089.1, WP_092426335.1